Shikimate Pathway in Adiantum capillus-veneris
Subsystem of Model Exported from COBRA Toolbox (emilpaulitz/PCM), a genome-scale metabolic model of Adiantum capillus-veneris. It holds 7 reactions and 5 genes.

- 5-Enolpyruvyl-shikimate-3-phosphate → Orthophosphate + Chorismate in the chloroplast. 5-O-(1-Carboxyvinyl)-3-phosphoshikimate phosphate-lyase (chorismate-forming) (EC 4.2.3.5), no gene assigned. Rhea 21020, 21021; KEGG R01714; MetaNetX MNXR96709.
- H2O, water + Phosphoenolpyruvate + Erythrose 4-phosphate ⇌ Orthophosphate + 3-Deoxy-D-arabino-heptulosonate-7-phosphate in the chloroplast. Phosphoenolpyruvate:D-erythrose-4-phosphate C-(1-carboxyvinyl)transferase (phosphate hydrolysing, 2-carboxy-2-oxoethyl-forming) (EC 2.5.1.54), encoded by LOC147459376 [GOP47_0003938] or LOC147447596 [GOP47_0011414] or lcl_JABFUD020000004.1_prot_KAI5080755.1_490 or lcl_JABFUD020000015.1_prot_KAI5069657.1_958. Rhea 14717, 14718; KEGG R01826; MetaNetX MNXR97218.
- 3-Deoxy-D-arabino-heptulosonate-7-phosphate → Orthophosphate + 3-Dehydroquinate in the chloroplast. 2-Dehydro-3-deoxy-D-arabino-heptonate 7-phosphate phosphate-lyase (cyclyzing) (EC 4.2.3.4), encoded by LOC147445490 [GOP47_0012280]. Rhea 21968, 21969; KEGG R03083; MetaNetX MNXR153354.
- 3-Dehydroquinate ⇌ H2O, water + 3-Dehydroshikimate in the chloroplast. 3-dehydroquinate hydro-lyase (EC 4.2.1.10), no gene assigned. Rhea 21096, 21097; KEGG R03084; MetaNetX MNXR153359.
- NADPH + H+, proton + 3-Dehydroshikimate → NADP+ + Shikimate in the chloroplast. shikimate:NADP+ 3-oxidoreductase (EC 1.1.1.25, 1.1.1.282), no gene assigned. Rhea 17737, 17738; KEGG R02413; MetaNetX MNXR104378.
- Adenosine 5-triphosphate + Shikimate → Adenosine 5-diphosphate + H+, proton + Shikimate 3-phosphate in the chloroplast. SA kinase (EC 2.7.1.71), no gene assigned. Rhea 13121, 13122; KEGG R02412; MetaNetX MNXR104379.
- Phosphoenolpyruvate + Shikimate 3-phosphate ⇌ Orthophosphate + 5-Enolpyruvyl-shikimate-3-phosphate in the chloroplast. phosphoenolpyruvate:3-phosphoshikimate 5-O-(1-carboxyvinyl)-transferase (EC 2.5.1.19), no gene assigned. Rhea 21256, 21257; KEGG R03460; MetaNetX MNXR103226.